Organism: Gallibacterium anatis UMN179, genome GCF_000209675.1 (Gammaproteobacteria); 7 of 8 orthologous groups of one pathway present.

- PlsB, Glycerol-3-phosphate O-acyltransferase (COG2937; EC 2.3.1.15): UMN179_RS03860 (WP_013745582.1, 806 aa)
  sn-glycerol 3-phosphate + an acyl-CoA = a 1-acyl-sn-glycero-3-phosphate + CoA
- PlsC, 1-acyl-sn-glycerol-3-phosphate acyltransferase (COG0204; EC 2.3.1.51): UMN179_RS03080 (WP_013745431.1, 243 aa)
  a 1-acyl-sn-glycero-3-phosphate + an acyl-CoA = a 1,2-diacyl-sn-glycero-3-phosphate + CoA
- CdsA, CDP-diglyceride synthetase (COG0575; EC 2.7.7.41): UMN179_RS09440 (WP_013746655.1, 288 aa)
  a 1,2-diacyl-sn-glycero-3-phosphate + CTP + H(+) = a CDP-1,2-diacyl-sn-glycerol + diphosphate
- Cls, Phosphatidylserine/phosphatidylglycerophosphate/cardiolipin synthase (COG1502; EC 2.7.8.8): UMN179_RS05000 (WP_013745802.1, 479 aa), UMN179_RS07275 (WP_043885348.1, 452 aa), UMN179_RS11610 (WP_013747081.1, 489 aa)
  a CDP-1,2-diacyl-sn-glycerol + L-serine = a 1,2-diacyl-sn-glycero-3-phospho-L-serine + CMP + H(+)
- Psd, Phosphatidylserine decarboxylase (COG0688; EC 4.1.1.65): UMN179_RS04910 (WP_013745782.1, 294 aa)
  a 1,2-diacyl-sn-glycero-3-phospho-L-serine + H(+) = a 1,2-diacyl-sn-glycero-3-phosphoethanolamine + CO2
- PgsA, Phosphatidylglycerophosphate synthase (COG0558; EC 2.7.8.5): UMN179_RS03335 (WP_013745478.1, 182 aa)
  a CDP-1,2-diacyl-sn-glycerol + sn-glycerol 3-phosphate = a 1,2-diacyl-sn-glycero-3-phospho-(1'-sn-glycero-3'-phosphate) + CMP + H(+)
- PgpA, Phosphatidylglycerophosphatase A (COG1267; EC 3.1.3.27): UMN179_RS00670 (WP_043885307.1, 169 aa)
  a 1,2-diacyl-sn-glycero-3-phospho-(1'-sn-glycero-3'-phosphate) + H2O = a 1,2-diacyl-sn-glycero-3-phospho-(1'-sn-glycerol) + phosphate
Not found in this genome: PgpB (COG0671)

Pathway or system: Phospholipid biosynthesis.
